Organism: Companilactobacillus versmoldensis DSM 14857 = KCTC 3814. Proteins placed by automatic annotation (unreviewed entries).

Sub-pathway: (R,R)-butane-2,3-diol from pyruvate
Step 2 of 3: acetolactate decarboxylase (EC 4.1.1.5). Genes: FC27_GL000633 (A0A0R1SI25)
  (2S)-2-acetolactate + H(+) = (R)-acetoin + CO2 [RHEA:21580]

Pathway: (R,R)-butane-2,3-diol biosynthesis (polyol metabolism) in Companilactobacillus versmoldensis DSM 14857 = KCTC 3814.
